Organism: Listeria fleischmannii 1991. Proteins placed by automatic annotation (unreviewed entries).

Member: glucosamine-1-phosphate N-acetyltransferase (EC 2.3.1.157); UDP-N-acetylglucosamine diphosphorylase (EC 2.7.7.23). Genes: glmU (X560_2682, A0A0J8GAC3)
  alpha-D-glucosamine 1-phosphate + acetyl-CoA = N-acetyl-alpha-D-glucosamine 1-phosphate + CoA + H(+) [RHEA:13725]
  N-acetyl-alpha-D-glucosamine 1-phosphate + UTP + H(+) = UDP-N-acetyl-alpha-D-glucosamine + diphosphate [RHEA:13509]

Pathway: LPS lipid A biosynthesis (bacterial outer membrane biogenesis) in Listeria fleischmannii 1991.
